DUMP biosynthesis in Eubacterium aggregans

Class: Pyrimidine metabolism. Proteins placed by automatic annotation (unreviewed entries).

Sub-pathway: dUMP from dCTP (dUTP route)
Step 2 of 2: dUTP diphosphatase (EC 3.6.1.23). Genes: dut (SAMN04515656_10690, A0A1H3ZQC0)
  dUTP + H2O = dUMP + diphosphate + H(+) [RHEA:10248]
